# Carbohydrate metabolism > nucleotide sugar biosynthesis > GDP-D-mannose biosynthesis > GDP-D-mannose pyrophosphorylase (VTC1)

Organism: Olea europaea
Source: MapMan bin assignment (PLAZA 5.0)

Genes assigned to this bin (2):
- Oeu039017.1
- Oeu031365.1

Identifier: 3.13.1.1
Parent bin: Carbohydrate metabolism > nucleotide sugar biosynthesis > GDP-D-mannose biosynthesis
